DNA replication in Caldimonas caldifontis

Class: Genetic information processing. Proteins placed by automatic annotation (unreviewed entries).

Member: ribonucleoside-diphosphate reductase (EC 1.17.4.1). Genes: C1704_00145 (A0A2S5SYV8), C1704_00150 (A0A2S5SZ10)
  a 2'-deoxyribonucleoside 5'-diphosphate + [thioredoxin]-disulfide + H2O = a ribonucleoside 5'-diphosphate + [thioredoxin]-dithiol [RHEA:23252]
